Organism: Marchantia polymorpha
Source: MapMan bin assignment (MapMan store resource 538)

Genes assigned to this bin (1):
- mapoly0016s0037

MapMan bin: DNA damage response > DNA damage sensing and signalling > ATR pathway > ATR-ATRIP transducer kinase complex > kinase co-activator component ATRIP
Identifier: 14.1.2.3.2
Parent bin: DNA damage response > DNA damage sensing and signalling > ATR pathway > ATR-ATRIP transducer kinase complex
